D-mannose degradation

Organism: Streptococcus pneumoniae TIGR4
Source: SPNE170187Cyc 17.0 (computationally predicted pathway/genome database)

Identifier: MANNCAT-PWY
Synonyms: mannose degradation
Pathway class: Sugars Degradation
Evidence: computational

Reactions in order:
1. α-D-mannose-6-phosphate => D-fructose 6-phosphate (EC 5.3.1.8; MANNPISOM-RXN)
   enzyme: mannose-6-phosphate isomerase, encoded by SP_0736; located in cytoplasm

Genes (1): SP_0736
